A KEGG organism pathway
Organism: Frateuria edaphi (Prokaryotes > Bacteria > other Gammaproteobacteria > Frateuria)
The steps and any description are KEGG's general ones. This genome's genes are matched to them by orthology.

[Reaction sequence 1]
(1) UDP-glucose => UDP-glucuronate. UDP-glucose + H2O + 2 NAD+ <=> UDP-glucuronate + 2 NADH + 2 H+ (R00286, EC 1.1.1.22). Catalysed by UDPglucose 6-dehydrogenase: LQ772_01720, LQ772_09155.
(2) UDP-glucuronate <=> UDP-D-galacturonate (R01385, EC 5.1.3.6). Catalysed by UDP-glucuronate 4-epimerase: LQ772_04915.

[Further reactions]
* D-Glucuronolactone <=> D-Glucarate. D-Glucuronolactone + NAD+ + 2 H2O <=> D-Glucarate + NADH + H+ (R02957, EC 1.2.1.3). Catalysed by aldehyde dehydrogenase (NAD+): LQ772_09610.
* 2,5-Dioxopentanoate <=> 2-Oxoglutarate. 2,5-Dioxopentanoate + NADP+ + H2O <=> 2-Oxoglutarate + NADPH + H+ (R00264, EC 1.2.1.3). Catalysed by aldehyde dehydrogenase (NAD+): LQ772_09610.

The pathway described above: Ascorbate and aldarate metabolism - Frateuria edaphi
KEGG pathway fed00053
Class: Metabolism > Carbohydrate metabolism

[Modules complete in this genome]
* UDP-GlcA/GalA biosynthesis, UDP-Glc => UDP-GlcA => UDP-GalA (M00999)
